# Protein biosynthesis > ribosome biogenesis > rRNA biosynthesis > rRNA transcription > rDNA transcriptional regulator (MAS2)

Organism: Physcomitrium patens
Source: MapMan bin assignment (PLAZA 5.0)

Genes assigned to this bin (1):
- LOC112286691 (uncharacterized LOC112286691)

Identifier: 17.1.1.1.3
Parent bin: Protein biosynthesis > ribosome biogenesis > rRNA biosynthesis > rRNA transcription
